A KEGG organism pathway
Organism: Nocardia huaxiensis (Prokaryotes > Bacteria > Actinomycetota > Nocardia)
The steps and any description are KEGG's general ones. This genome's genes are matched to them by orthology.

## Genes
mfd (H0264_10295): transcription-repair coupling factor [K03723; EC 5.6.2.4]
H0264_05125: excinuclease ABC subunit UvrA [K03701]
uvrA (H0264_17555): excinuclease ABC subunit UvrA [K03701]
uvrB (H0264_17490): excinuclease ABC subunit [K03702]
uvrC (H0264_27405): excinuclease ABC subunit UvrC [K03703]
pcrA (H0264_09615): DNA helicase PcrA [K03657; EC 5.6.2.4]
H0264_12890: ATP-dependent DNA helicase UvrD2 [K03657; EC 5.6.2.4]
polA (H0264_17345): DNA polymerase I [K02335; EC 2.7.7.7]
ligA (H0264_25350): NAD-dependent DNA ligase LigA [K01972; EC 6.5.1.2]
ligA (H0264_33450): NAD-dependent DNA ligase LigA [K01972; EC 6.5.1.2]
H0264_04765: DEAD/DEAH box helicase [K10843; EC 5.6.2.4]

This pathway is Nucleotide excision repair - Nocardia huaxiensis.
KEGG pathway nhu03420
Class: Genetic Information Processing > Replication and repair
